Organism: Homo sapiens
Evidence: text mining, prediction, high-throughput screens or automatic expansion of pathway diagrams; not curated as such by hand

Text-mined or predicted regulation:
1. FOS (Protein c-Fos) regulates transcription of [this gene product] [ENCODE-proximal, PAZAR, DoRothEA confidence D; PMID 20139302]
2. Transcription factors without a cited paper, each regulates transcription of [this gene product]: ARID3A, ATF1, ATF7, BACH2, BHLHE40, CEBPD, CEBPZ, CREB1, CREB3, CREM, CXXC4, DEAF1, E2F4, E2F5, GATA1, GFI1B, IRF3, KLF13, LYL1, MAF, MNT, MYB, NFE2, NFKB1, NFKB2, RBPJ, RFX5, RUNX1, SIX5, SMAD1, SOX9, SP2, SREBF1, STAT2, STAT5A, STAT5B, TBX21, TCF3, USF1, USF2, ZBED1, ZNF175, ZNF197, ZNF644, ZNF766, ZNF83 [ReMap, DoRothEA confidence D]; CEBPA, CTCF, ESR1, ETS1, FOXA1, GATA2, HNF4A, PRDM14, SOX2, SPI1, STAT1, TFAP2C, VDR, ZNF263 [PAZAR, DoRothEA confidence D]; EGR1 [JASPAR, PAZAR, ReMap, DoRothEA confidence B]; EP300, TAF1 [ENCODE-distal]; MITF [JASPAR, ReMap, DoRothEA confidence C]; NFYA, NFYB [ENCODE-proximal, JASPAR, ReMap, DoRothEA confidence C]; SP1 [ENCODE-distal, ENCODE-proximal, ReMap, DoRothEA confidence D]; TAL1 [PAZAR, ReMap, DoRothEA confidence B]

Target: FAM117A
Identifier: Q9C073
Protein name: Protein FAM117A